Protein homeostasis > protein quality control > ER Quality Control (ERQC) machinery > calnexin/calreticulin chaperone system > alpha-1,2 exomannosidase (MNL)
Anthoceros agrestis, MapMan bin assignment (PLAZA 5.0)

Identifier: 19.1.1.1.4
Parent bin: Protein homeostasis > protein quality control > ER Quality Control (ERQC) machinery > calnexin/calreticulin chaperone system

Genes assigned to this bin (1):
- AagrBONN_evm.TU.Sc2ySwM_344.3650
